# KEGG_FARNESYL_DIPHOSPHATE_SYNTHASE

Organism: Populus trichocarpa
Source: PlantGSEA

farnesyl diphosphate synthase

Genes (1):
Potri.006G003400
